Peptidoglycan biosynthesis in Bacteroides coprosuis DSM 18011

Class: Cell wall biogenesis. Proteins placed by automatic annotation (unreviewed entries).

Member: D-alanine--D-alanine ligase (EC 6.3.2.4). Genes: ddl (Bcop_0588, F3ZS00)
  2 D-alanine + ATP = D-alanyl-D-alanine + ADP + phosphate + H(+) [RHEA:11224]
Member: UDP-N-acetylmuramate dehydrogenase (EC 1.3.1.98). Genes: murB (Bcop_1013, F3ZUQ5)
  UDP-N-acetyl-alpha-D-muramate + NADP(+) = UDP-N-acetyl-3-O-(1-carboxyvinyl)-alpha-D-glucosamine + NADPH + H(+) [RHEA:12248]
Member: glutamate racemase (EC 5.1.1.3). Genes: murI (Bcop_0594, F3ZS06)
  L-glutamate = D-glutamate [RHEA:12813]
Member: UDP-N-acetylmuramoyl-L-alanine--D-glutamate ligase (EC 6.3.2.9). Genes: murD (Bcop_0263, F3ZQA4)
  UDP-N-acetyl-alpha-D-muramoyl-L-alanine + D-glutamate + ATP = UDP-N-acetyl-alpha-D-muramoyl-L-alanyl-D-glutamate + ADP + phosphate + H(+) [RHEA:16429]
Member: UDP-N-acetylglucosamine 1-carboxyvinyltransferase (EC 2.5.1.7). Genes: murA (Bcop_0048, F3ZP41)
  phosphoenolpyruvate + UDP-N-acetyl-alpha-D-glucosamine = UDP-N-acetyl-3-O-(1-carboxyvinyl)-alpha-D-glucosamine + phosphate [RHEA:18681]
Member: UDP-N-acetylmuramate--L-alanine ligase (EC 6.3.2.8). Genes: Bcop_0266 (F3ZQA7)
  UDP-N-acetyl-alpha-D-muramate + L-alanine + ATP = UDP-N-acetyl-alpha-D-muramoyl-L-alanine + ADP + phosphate + H(+) [RHEA:23372]
Member: UDP-N-acetylmuramoyl-L-alanyl-D-glutamate--2,6-diaminopimelate ligase (EC 6.3.2.13). Genes: murE (Bcop_0261, F3ZQ38)
  UDP-N-acetyl-alpha-D-muramoyl-L-alanyl-D-glutamate + meso-2,6-diaminopimelate + ATP = UDP-N-acetyl-alpha-D-muramoyl-L-alanyl-gamma-D-glutamyl-meso-2,6-diaminopimelate + ADP + phosphate + H(+) [RHEA:23676]
Member: UDP-N-acetylmuramoyl-tripeptide--D-alanyl-D-alanine ligase (EC 6.3.2.10). Genes: murF (Bcop_0556, F3ZRW8)
  D-alanyl-D-alanine + UDP-N-acetyl-alpha-D-muramoyl-L-alanyl-gamma-D-glutamyl-meso-2,6-diaminopimelate + ATP = UDP-N-acetyl-alpha-D-muramoyl-L-alanyl-gamma-D-glutamyl-meso-2,6-diaminopimeloyl-D-alanyl-D-alanine + ADP + phosphate + H(+) [RHEA:28374]
Member: phospho-N-acetylmuramoyl-pentapeptide-transferase (EC 2.7.8.13). Genes: mraY (Bcop_0262, F3ZQA3)
  UDP-N-acetyl-alpha-D-muramoyl-L-alanyl-gamma-D-glutamyl-meso-2,6-diaminopimeloyl-D-alanyl-D-alanine + di-trans,octa-cis-undecaprenyl phosphate = di-trans,octa-cis-undecaprenyl diphospho-N-acetyl-alpha-D-muramoyl-L-alanyl-D-glutamyl-meso-2,6-diaminopimeloyl-D-alanyl-D-alanine + UMP [RHEA:28386]
Member: undecaprenyldiphospho-muramoylpentapeptide beta-N-acetylglucosaminyltransferase (EC 2.4.1.227). Genes: murG (Bcop_0265, F3ZQA6)
  di-trans,octa-cis-undecaprenyl diphospho-N-acetyl-alpha-D-muramoyl-L-alanyl-D-glutamyl-meso-2,6-diaminopimeloyl-D-alanyl-D-alanine + UDP-N-acetyl-alpha-D-glucosamine = di-trans,octa-cis-undecaprenyl diphospho-[N-acetyl-alpha-D-glucosaminyl-(1->4)]-N-acetyl-alpha-D-muramoyl-L-alanyl-D-glutamyl-meso-2,6-diaminopimeloyl-D-alanyl-D-alanine + UDP + H(+) [RHEA:31227]
